Sterol Biosynthesis in Mycoplasma fermentans M64
Subsystem of EMBL GEMs Mycoplasma fermentans M64, a genome-scale metabolic model of Mycoplasma fermentans M64. It holds 3 reactions.
The model file names no subsystems; reactions are grouped by the subsystem or pathway that their identifiers have in BiGG, VMH, KEGG or MetaCyc, so a group may be only a fragment of its pathway.

1. Mevalonate kinase  ctp, EC 2.7.1.36
   CTP + R Mevalonate -> CDP + H+ + R 5 Phosphomevalonate  (cytosol)

2. Phosphomevalonate kinase, EC 2.7.4.2
   ATP + R 5 Phosphomevalonate -> ADP + R 5 Diphosphomevalonate  (cytosol)

3. Diphosphomevalonate decarboxylase, EC 4.1.1.33
   ATP + R 5 Diphosphomevalonate -> ADP + CO2 + Isopentenyl diphosphate + Phosphate  (cytosol)